Organism: Blastococcus haudaquaticus. Proteins placed by automatic annotation (unreviewed entries).

Sub-pathway: GMP from XMP (L-Gln route)
Step 1 of 1: GMP synthase (glutamine-hydrolyzing) (EC 6.3.5.2). Genes: guaA (SAMN06272739_0527, A0A286GFT0)
  XMP + L-glutamine + ATP + H2O = GMP + L-glutamate + AMP + diphosphate + 2 H(+) [RHEA:11680]

Pathway: GMP biosynthesis (purine metabolism) in Blastococcus haudaquaticus.
